Organism: Vagococcus entomophilus. Proteins placed by automatic annotation (unreviewed entries).

Sub-pathway: xanthine from guanine
Step 1 of 1: guanine deaminase (EC 3.5.4.3). Genes: CBF30_00150 (A0A430AIF3)
  guanine + H2O + H(+) = xanthine + NH4(+) [RHEA:14665]

Pathway: guanine degradation (purine metabolism) in Vagococcus entomophilus.
